Organism: Ipomoea triloba

Inferred computationally, by protein orthology, from the curated rice pathway; names of forms and residue numbers follow that pathway's proteins.

Steps:

(1) glutamate synthase (NADPH)
Reaction: L-Gln + 2OG + NADPH + H+ → 2 L-Glu + NADP+
Compartment: plastid stroma
Catalyst: glutamate synthase (NADPH) [cytosol], glutamate synthase (NADPH) activity (EC 1.4.1.13)
Where:
  L-Gln = L-glutamine zwitterion
  2OG = 2-oxoglutarate(2-)
  L-Glu = L-glutamate(1-)
  glutamate synthase (NADPH) = any of Homologues of hydroxyacid oxidase 1 (LOC_OS07G42440.1), Homologues of hydroxyacid oxidase 1 (LOC_OS03G57220.1)
  Homologues of hydroxyacid oxidase 1 (LOC_OS07G42440.1) = any of itb06g16760, LOC116022434
  Homologues of hydroxyacid oxidase 1 (LOC_OS03G57220.1) = any of LOC116011025, LOC116016006

Participating genes (4): LOC116011025, LOC116016006, LOC116022434, itb06g16760

Pathway: Glutamate biosynthesis I
Plant Reactome R-ITR-1119596; GO: L-glutamate biosynthetic process (GO:0097054)

Part of: Amino acid biosynthesis